EMBL GEMs Algiphilus aromaticivorans DG1253: Exchange and demand reactions
Organism: Algiphilus aromaticivorans DG1253
138 reactions.

Boundary reactions, extracellular space, both ways: D-Glucose; H2O; H+; 2-Phosphoglycolate; D-Glycerate 2-phosphate; 3,4-Dihydroxybenzoate; L-Leucine; 3-Phospho-D-glycerate; 4-Hydroxybenzaldehyde; 4-Hydroxybenzoate; L-Alanine; 4-Hydroxy-L-threonine; Chloride; 4-Aminobutanoate; Acetoacetate; Acetaldehyde; Acetate; Choline; Cis-Aconitate; Phosphate; Inosine; Ammonium; Acetamide; D-Alanyl-D-alanine; L-Cysteine; D-Alanine; Glycine; AMP; Cys-Gly; N-Acetyl-D-glucosamine(anhydrous)N-Acetylmuramic acid; D Arabinose; Fe3+; L-Aspartate; Arsenite; Arsenate; Potassium; Cellobiose; Methanol; Butanol; Butyrate (n-C4:0); Benzoate; Calcium; Citrate; Magnesium; Mn2+; Co2+; Zinc; Succinate; Formate; Cold adapted KDO(2)-lipid (A); CMP; CO2; P-Cresol; Cu2+; Cu+; O2; L-Glutamate; Cytidine; Diacetyl; Deoxyadenosine; DAMP; Decanoate (n-C10:0); DCMP; Deoxycytidine; Deoxyribose; D-Serine; DTMP; Ethanol; H2; Formaldehyde; Fe2+; Enterochelin; Fe-enterobactin; Formamide; D-Fructose; Sn-Glycero-3-phosphoethanolamine; Reduced glutathione; D-Gluconate; D-Glucuronate; Beta-1,3/1,4-glucan (Barley, n=6, Glc beta1->3,4 Glc); Beta-1,3/1,4-glucan (Barley, n=4, Glc beta1->3,4 Glc); Glycine betaine; Glycerol; GMP; Guanosine; Oxidized glutathione; Hydrogen peroxide; Guanine; Hydrogen sulfide; 4-Hydroxyphenylacetate; Hypoxanthine; Taurine; Isocitrate; L-Isoleucine; IMP; Myo-Inositol; KDO(2)-lipid IV(A); KDO(2)-lipid (A); L-Lactate; Laminaribiose; Molybdate; Nitrite; UMP; Nitrate; Nitric oxide; Oxaloacetate; Undecaprenyl diphosphate galactose-rhamnose-mannose-abequose-acetyl; Octanoate (n-C8:0); Phenylacetic acid; Phthiocerol dimycocerosate A (Mtb); Propionate (n-C3:0); 1-Propanol; Phenylpropanoate; L-Prolinylglycine; Pyridoxine; Pyruvate; Sulfate; Urate; L-Valine; Spermidine; Salmochelin-S4-Fe-III; Salmochelin-S4; D-Sorbitol; Sulfur; Tetrathionate; Thymidine; Toluene; Thiosulfate; Xanthosine 5'-phosphate; Xanthosine.

Boundary reactions, cytosol, leaves the system: 2-Octaprenyl-6-hydroxyphenol; P-Cresol; 4-Hydroxy-benzyl alcohol; 5'-deoxyribose; Bis-molybdopterin guanine dinucleotide; Heme O; Lipoate (protein bound); Siroheme.